DNA replication in Alcanivorax nanhaiticus

Class: Genetic information processing. Proteins placed by automatic annotation (unreviewed entries).

Member: ribonucleoside-diphosphate reductase (EC 1.17.4.1). Genes: Y5S_01229 (A0A095SKZ9), Y5S_01228 (A0A095US20)
  a 2'-deoxyribonucleoside 5'-diphosphate + [thioredoxin]-disulfide + H2O = a ribonucleoside 5'-diphosphate + [thioredoxin]-dithiol [RHEA:23252]
